One subsystem of Path2Models BMID000000141880, a genome-scale metabolic model of Mycobacterium ulcerans (strain Agy99): 29 reactions and 35 genes.
The model assigns no subsystems; reactions are grouped by the KEGG pathway of their KEGG reaction, so a group may be only a fragment of its pathway. Arrows are two-way because the pipeline did not curate directions.

reaction | equation | compartment | EC | gene rule | PMID
L-serine hydro-lyase [adding 1-C-(indol-3-yl)glycerol 3-phosphate; L-tryptophan and glyceraldehyde-3-phosphate-forming] | H2O + D-glyceraldehyde 3-phosphate + L-tryptophan zwitterion <=> L-serine + (1S,2R)-1-C-(indol-3-yl)glycerol 3-phosphate(2-) | intracellular | 4.2.1.20 | MUL_1592 or MUL_1593 or MetaCyc_GCUY_1762_MONOMER or MetaCyc_GCUY_1763_MONOMER | -
(1S,2R)-1-C-(indol-3-yl)glycerol 3-phosphate D-glyceraldehyde-3-phosphate-lyase | indole + D-glyceraldehyde 3-phosphate <=> (1S,2R)-1-C-(indol-3-yl)glycerol 3-phosphate(2-) | intracellular | 4.1.2.8, 4.2.1.20 | MUL_1593 or MetaCyc_GCUY_1763_MONOMER | -
1-(2-Carboxyphenylamino)-1-deoxy-D-ribulose-5-phosphate carboxy-lyase(cyclizing) | H(+) + 1-(2-carboxylatophenylamino)-1-deoxy-D-ribulose 5-phosphate(3-) <=> CO(2) + H2O + (1S,2R)-1-C-(indol-3-yl)glycerol 3-phosphate(2-) | intracellular | 4.1.1.48 | MUL_1591 or MetaCyc_GCUY_1761_MONOMER | -
prephenate hydro-lyase (decarboxylating; phenylpyruvate-forming) | H(+) + prephenate <=> CO(2) + H2O + keto-phenylpyruvate | intracellular | 1.3.1.12, 4.2.1.51, 4.2.1.91 | MUL_5011 or MetaCyc_GCUY_5094_MONOMER | -
L-arogenate hydro-lyase (decarboxylating; L-phenylalanine-forming) | H(+) + L-arogenate(1-) <=> CO(2) + H2O + L-phenylalanine | intracellular | 4.2.1.51, 4.2.1.91 | MUL_5011 | -
Prephenate:NAD+ oxidoreductase(decarboxylating) | prephenate + NAD(+) <=> NADH(2-) + CO(2) + 3-(4-hydroxyphenyl)pyruvate | intracellular | 1.3.1.12, 1.3.1.43, 1.3.1.52 | MUL_4372 or MetaCyc_GCUY_4479_MONOMER | -
L-tyrosine:2-oxoglutarate aminotransferase | 2-oxoglutarate + L-tyrosine zwitterion <=> 3-(4-hydroxyphenyl)pyruvate + L-glutamate | intracellular | 2.6.1.1, 2.6.1.5, 2.6.1.57, 2.6.1.9 | MUL_1321 or MUL_1573 or MUL_4407 | -
Prephenate:NADP+ oxidoreductase(decarboxylating) | CO(2) + 3-(4-hydroxyphenyl)pyruvate + NADPH <=> NADP(+) + prephenate | intracellular | 1.3.1.13, 1.3.1.43 | MUL_4372 | -
Shikimate:NADP+ 3-oxidoreductase | H(+) + NADPH + 3-Dehydroshikimate <=> NADP(+) + shikimate | intracellular | 1.1.1.25, 1.1.1.282 | MUL_1757 or MetaCyc_GCUY_1927_MONOMER | -
ATP:shikimate 3-phosphotransferase | H(+) + 3-phosphoshikimate + ADP <=> ATP + shikimate | intracellular | 2.7.1.71 | MUL_1760 or MetaCyc_GCUY_1930_MONOMER | -
Shikimate:pyrroloquinoline-quinone 3-oxidoreductase | 3-Dehydroshikimate + pyrroloquinoline quinol(3-) <=> pyrroloquinoline quinone + shikimate | intracellular | 1.1.5.8, 1.1.99.25 | MUL_1757 | -
shikimate:NAD+ 3-oxidoreductase | H(+) + NADH(2-) + 3-Dehydroshikimate <=> shikimate + NAD(+) | intracellular | 1.1.1.-, 1.1.1.25, 1.1.1.282 | MUL_1757 | -
L-phenylalanine:NAD+ oxidoreductase (deaminating) | H2O + NAD(+) + L-phenylalanine <=> H(+) + NADH(2-) + NH4(+) + keto-phenylpyruvate | intracellular | 1.4.1.20, 1.4.1.9 | MUL_1321 or MUL_1573 or MUL_4407 | -
chorismate pyruvate-lyase (amino-accepting; anthranilate-forming) | H(+) + anthranilate + H2O + pyruvate <=> NH4(+) + chorismate(2-) | intracellular | 4.1.3.27 | MUL_1589 | -
5-O-(1-Carboxyvinyl)-3-phosphoshikimate phosphate-lyase (chorismate-forming) | chorismate(2-) + phosphate <=> 5-O-(1-carboxylatovinyl)-3-phosphonatoshikimate | intracellular | 4.2.3.5 | MUL_1759 or MetaCyc_GCUY_1929_MONOMER | -
Phosphoenolpyruvate:3-phosphoshikimate 5-O-(1-carboxyvinyl)-transferase | 3-phosphoshikimate + phosphoenolpyruvate <=> 5-O-(1-carboxylatovinyl)-3-phosphonatoshikimate + phosphate | intracellular | 2.5.1.19 | MUL_2560 or MetaCyc_GCUY_2711_MONOMER | -
Chorismate pyruvate-lyase (amino-accepting) | H(+) + anthranilate + pyruvate + L-glutamate <=> chorismate(2-) + L-glutamine zwitterion | intracellular | 4.1.3.27 | MUL_1589 or MetaCyc_GCUY_1759_MONOMER | -
Chorismate pyruvatemutase | chorismate(2-) <=> prephenate | intracellular | 5.4.99.5 | MUL_2974 or MUL_4413 or MetaCyc_GCUY_3115_MONOMER | -
L-Phenylalanine:oxygen oxidoreductase (deaminating) | H2O + dioxygen + L-phenylalanine <=> NH4(+) + keto-phenylpyruvate + hydrogen peroxide | intracellular | 1.4.3.2 | MUL_1321 or MUL_1573 or MUL_4407 | -
L-Tyrosine:oxygen oxidoreductase (deaminating) | H(+) + H2O + dioxygen + L-tyrosine zwitterion <=> H(+) + NH4(+) + 3-(4-hydroxyphenyl)pyruvate + hydrogen peroxide | intracellular | 1.4.3.2 | MUL_1321 or MUL_1573 or MUL_4407 | -
L-tyrosine:pyruvate aminotransferase | pyruvate + L-tyrosine zwitterion <=> 3-(4-hydroxyphenyl)pyruvate + L-alanine zwitterion | intracellular | 2.6.1.58 | MUL_1321 or MUL_1573 or MUL_4407 | -
L-phenylalanine:pyruvate aminotransferase | pyruvate + L-phenylalanine <=> keto-phenylpyruvate + L-alanine zwitterion | intracellular | 2.6.1.58 | MUL_1321 or MUL_1573 or MUL_4407 | -
L-Phenylalanine:2-oxoglutarate aminotransferase | 2-oxoglutarate + L-phenylalanine <=> keto-phenylpyruvate + L-glutamate | intracellular | 2.6.1.1, 2.6.1.24, 2.6.1.42, 2.6.1.5, 2.6.1.57, 2.6.1.58, 2.6.1.60, 2.6.1.7, 2.6.1.9 | MUL_1321 or MUL_1573 or MUL_4407 or MetaCyc_GCUY_4245_MONOMER | -
L-serine hydro-lyase (adding indole; L-tryptophan-forming) | H2O + L-tryptophan zwitterion <=> indole + L-serine | intracellular | 4.2.1.122, 4.2.1.20 | MUL_1592 or MUL_1593 | -
Phosphoenolpyruvate:D-erythrose-4-phosphate C-(1-carboxyvinyl)transferase (phosphate hydrolysing, 2-carboxy-2-oxoethyl-forming) | H2O + D-erythrose 4-phosphate(2-) + phosphoenolpyruvate <=> 7-phospho-2-dehydro-3-deoxy-D-arabino-heptonate + phosphate | intracellular | 2.5.1.54, 4.1.2.15 | MUL_3533 | -
2-Dehydro-3-deoxy-D-arabino-heptonate 7-phosphate phosphate-lyase (cyclyzing) | (-)-3-dehydroquinate + phosphate <=> 7-phospho-2-dehydro-3-deoxy-D-arabino-heptonate | intracellular | 4.2.3.4, 4.6.1.3 | MUL_1761 or MetaCyc_GCUY_1931_MONOMER | -
N-(5-Phospho-D-ribosyl)anthranilate:pyrophosphate phosphoribosyl-transferase | anthranilate + 5-phosphoribosyl diphosphate <=> diphosphate(3-) + N-(5-phosphonato-beta-D-ribosyl)anthranilate | intracellular | 2.4.2.18 | MUL_3549 or MetaCyc_GCUY_3682_MONOMER | -
N-(5-Phospho-beta-D-ribosyl)anthranilate ketol-isomerase | N-(5-phosphonato-beta-D-ribosyl)anthranilate <=> 1-(2-carboxylatophenylamino)-1-deoxy-D-ribulose 5-phosphate(3-) | intracellular | 5.3.1.24 | MUL_1576 | -
3-Dehydroquinate hydro-lyase | H2O + 3-Dehydroshikimate <=> (-)-3-dehydroquinate | intracellular | 4.2.1.10 | MUL_1762 or MetaCyc_GCUY_1932_MONOMER | -

Subsystem: Phenylalanine, tyrosine and tryptophan biosynthesis